Organism: Cucumis sativus
Source: PlantRegMap (part 1 of 2)
Method: promoter scan with the factor's binding motif, no further support

Genes with the motif in their promoter (2561):
Cucsa.001830, Cucsa.002310, Cucsa.002550, Cucsa.002570, Cucsa.002650, Cucsa.002680, Cucsa.002960, Cucsa.003910, Cucsa.004200, Cucsa.004650, Cucsa.005050, Cucsa.005200, Cucsa.005270, Cucsa.005300, Cucsa.005310, Cucsa.005460, Cucsa.006280, Cucsa.006310, Cucsa.006950, Cucsa.007160, Cucsa.007170, Cucsa.007220, Cucsa.007350, Cucsa.007860, Cucsa.008080,
Cucsa.008280, Cucsa.008880, Cucsa.010610, Cucsa.010620, Cucsa.010930, Cucsa.010970, Cucsa.010980, Cucsa.011040, Cucsa.011170, Cucsa.011210, Cucsa.011240, Cucsa.011310, Cucsa.011400, Cucsa.011490, Cucsa.011510, Cucsa.011800, Cucsa.011890, Cucsa.011960, Cucsa.011970, Cucsa.012060, Cucsa.012080, Cucsa.012440, Cucsa.012480, Cucsa.012590, Cucsa.012670,
Cucsa.012680, Cucsa.012910, Cucsa.013910, Cucsa.013930, Cucsa.013950, Cucsa.014000, Cucsa.014020, Cucsa.014060, Cucsa.016380, Cucsa.016420, Cucsa.016480, Cucsa.016990, Cucsa.017390, Cucsa.017480, Cucsa.017850, Cucsa.018220, Cucsa.018290, Cucsa.018340, Cucsa.018390, Cucsa.019350, Cucsa.019590, Cucsa.019640, Cucsa.019660, Cucsa.021680, Cucsa.022950,
Cucsa.022990, Cucsa.023660, Cucsa.023680, Cucsa.023960, Cucsa.024070, Cucsa.024120, Cucsa.025130, Cucsa.025220, Cucsa.025370, Cucsa.026480, Cucsa.027620, Cucsa.027780, Cucsa.029400, Cucsa.029450, Cucsa.029510, Cucsa.029900, Cucsa.029910, Cucsa.031210, Cucsa.031390, Cucsa.031470, Cucsa.031550, Cucsa.031560, Cucsa.031720, Cucsa.031760, Cucsa.031830,
Cucsa.031930, Cucsa.032170, Cucsa.032250, Cucsa.032270, Cucsa.032300, Cucsa.032480, Cucsa.032500, Cucsa.032670, Cucsa.032770, Cucsa.032910, Cucsa.033050, Cucsa.033140, Cucsa.033170, Cucsa.033640, Cucsa.033670, Cucsa.033690, Cucsa.033790, Cucsa.033870, Cucsa.033920, Cucsa.034380, Cucsa.034400, Cucsa.034580, Cucsa.034730, Cucsa.034750, Cucsa.034840,
Cucsa.035240, Cucsa.036180, Cucsa.037090, Cucsa.037120, Cucsa.038040, Cucsa.038070, Cucsa.038080, Cucsa.038560, Cucsa.040350, Cucsa.041500, Cucsa.041740, Cucsa.042080, Cucsa.042170, Cucsa.042210, Cucsa.042300, Cucsa.042460, Cucsa.042660, Cucsa.042710, Cucsa.042780, Cucsa.042820, Cucsa.043090, Cucsa.043100, Cucsa.043110, Cucsa.043120, Cucsa.043130,
Cucsa.043220, Cucsa.043290, Cucsa.043300, Cucsa.043330, Cucsa.043370, Cucsa.043410, Cucsa.043550, Cucsa.043590, Cucsa.043620, Cucsa.043690, Cucsa.043760, Cucsa.043770, Cucsa.043940, Cucsa.044080, Cucsa.044090, Cucsa.044250, Cucsa.044310, Cucsa.044470, Cucsa.044490, Cucsa.044660, Cucsa.044670, Cucsa.044930, Cucsa.045020, Cucsa.045060, Cucsa.045110,
Cucsa.045160, Cucsa.045240, Cucsa.045440, Cucsa.045460, Cucsa.045470, Cucsa.045630, Cucsa.045660, Cucsa.045700, Cucsa.045730, Cucsa.045950, Cucsa.046000, Cucsa.046260, Cucsa.046290, Cucsa.046390, Cucsa.046400, Cucsa.046410, Cucsa.046430, Cucsa.046470, Cucsa.046580, Cucsa.046610, Cucsa.046690, Cucsa.046900, Cucsa.046990, Cucsa.047020, Cucsa.047120,
Cucsa.047190, Cucsa.047370, Cucsa.047600, Cucsa.047630, Cucsa.047640, Cucsa.047670, Cucsa.047720.2, Cucsa.047740, Cucsa.047800, Cucsa.047820, Cucsa.047930, Cucsa.047980, Cucsa.048050, Cucsa.048110, Cucsa.048270, Cucsa.048350, Cucsa.048450, Cucsa.048500, Cucsa.048590, Cucsa.048770, Cucsa.048780, Cucsa.048830, Cucsa.048840, Cucsa.048970, Cucsa.049010,
Cucsa.049020, Cucsa.049040, Cucsa.049060, Cucsa.049550, Cucsa.049900, Cucsa.049930, Cucsa.049950, Cucsa.049960, Cucsa.050000, Cucsa.050020, Cucsa.050040, Cucsa.050220, Cucsa.050260, Cucsa.050460, Cucsa.050540, Cucsa.050820, Cucsa.050900, Cucsa.050910, Cucsa.051070, Cucsa.051080, Cucsa.051120, Cucsa.051140, Cucsa.051660, Cucsa.051710, Cucsa.052590,
Cucsa.052660, Cucsa.053340, Cucsa.053440, Cucsa.053560, Cucsa.053650, Cucsa.053940, Cucsa.054170, Cucsa.054190, Cucsa.054220, Cucsa.054230, Cucsa.054270, Cucsa.054540, Cucsa.054570, Cucsa.055890, Cucsa.055920, Cucsa.055930, Cucsa.056010, Cucsa.056100, Cucsa.056140, Cucsa.056160, Cucsa.056190, Cucsa.056580, Cucsa.057380, Cucsa.057660, Cucsa.057670,
Cucsa.057760, Cucsa.057770, Cucsa.057820, Cucsa.057830, Cucsa.057870, Cucsa.057920, Cucsa.058040, Cucsa.058250, Cucsa.058290, Cucsa.058390, Cucsa.058430, Cucsa.058440, Cucsa.058470, Cucsa.058630, Cucsa.058730, Cucsa.058740, Cucsa.058810, Cucsa.058920, Cucsa.058940, Cucsa.059010, Cucsa.059080, Cucsa.059360, Cucsa.059610, Cucsa.059770, Cucsa.059800,
Cucsa.059970, Cucsa.060080, Cucsa.060530, Cucsa.060560, Cucsa.060590, Cucsa.061570, Cucsa.061640, Cucsa.061650, Cucsa.062050, Cucsa.062070, Cucsa.062320, Cucsa.063780, Cucsa.065540, Cucsa.065650, Cucsa.065670, Cucsa.065690, Cucsa.065770, Cucsa.065850, Cucsa.066020, Cucsa.066060, Cucsa.066170, Cucsa.066260, Cucsa.066430, Cucsa.066540, Cucsa.066580,
Cucsa.066640, Cucsa.066910, Cucsa.067270, Cucsa.067550, Cucsa.068360, Cucsa.069140, Cucsa.069210, Cucsa.069370, Cucsa.069380, Cucsa.069480, Cucsa.069730, Cucsa.071060, Cucsa.071710, Cucsa.072150, Cucsa.072610, Cucsa.072620, Cucsa.072640, Cucsa.072830, Cucsa.072880, Cucsa.073080, Cucsa.073770, Cucsa.073980, Cucsa.074180, Cucsa.074200, Cucsa.074360,
Cucsa.074600, Cucsa.074720, Cucsa.074810, Cucsa.075420, Cucsa.075490, Cucsa.075550, Cucsa.075610, Cucsa.075630, Cucsa.075710, Cucsa.075730, Cucsa.075810, Cucsa.075920, Cucsa.076030, Cucsa.076150, Cucsa.076290, Cucsa.076370, Cucsa.076410, Cucsa.076450, Cucsa.076990, Cucsa.077000, Cucsa.077010, Cucsa.077040, Cucsa.077180, Cucsa.077210, Cucsa.077470,
Cucsa.077600, Cucsa.077620, Cucsa.077630, Cucsa.077640, Cucsa.077890, Cucsa.078040, Cucsa.078080, Cucsa.078170, Cucsa.078200, Cucsa.078220, Cucsa.078410, Cucsa.078520, Cucsa.078630, Cucsa.078700, Cucsa.078770, Cucsa.078820, Cucsa.079010, Cucsa.079190, Cucsa.079200, Cucsa.079240, Cucsa.079350, Cucsa.079370, Cucsa.079530, Cucsa.079600, Cucsa.079620,
Cucsa.079810, Cucsa.079870, Cucsa.079900, Cucsa.081180, Cucsa.081220, Cucsa.082230, Cucsa.083180, Cucsa.083230, Cucsa.083250, Cucsa.083600, Cucsa.083620, Cucsa.083640, Cucsa.083650, Cucsa.083710, Cucsa.083740, Cucsa.083810, Cucsa.083870, Cucsa.084280, Cucsa.084520, Cucsa.084540, Cucsa.084550, Cucsa.084590, Cucsa.084610, Cucsa.084840, Cucsa.084920,
Cucsa.085240, Cucsa.085260, Cucsa.085720, Cucsa.085740, Cucsa.085810, Cucsa.086340, Cucsa.086390, Cucsa.086620, Cucsa.086650, Cucsa.086750, Cucsa.086760, Cucsa.086900, Cucsa.086950, Cucsa.087590, Cucsa.087780, Cucsa.087960, Cucsa.088150, Cucsa.088180, Cucsa.088200, Cucsa.088290, Cucsa.088310, Cucsa.088350, Cucsa.088400, Cucsa.088530, Cucsa.088590,
Cucsa.088650, Cucsa.088680, Cucsa.088700, Cucsa.088950, Cucsa.089050, Cucsa.089080, Cucsa.089110, Cucsa.089300, Cucsa.089360, Cucsa.089370, Cucsa.089460, Cucsa.089470, Cucsa.089490, Cucsa.089730, Cucsa.089780, Cucsa.089790, Cucsa.089980, Cucsa.090010, Cucsa.090080, Cucsa.090130, Cucsa.090260, Cucsa.090330, Cucsa.090700, Cucsa.090790, Cucsa.090850,
Cucsa.090930, Cucsa.090970, Cucsa.091020, Cucsa.091080, Cucsa.091370, Cucsa.091400, Cucsa.091540, Cucsa.091660, Cucsa.091750, Cucsa.091760, Cucsa.091770, Cucsa.091850, Cucsa.092110, Cucsa.092160, Cucsa.092190, Cucsa.092400, Cucsa.092410, Cucsa.092430, Cucsa.092450, Cucsa.092460, Cucsa.092530, Cucsa.093670, Cucsa.093690, Cucsa.093900, Cucsa.093960,
Cucsa.094100, Cucsa.094140, Cucsa.094360, Cucsa.094370, Cucsa.094440, Cucsa.094490, Cucsa.094590, Cucsa.094600, Cucsa.094610, Cucsa.094630, Cucsa.094640, Cucsa.094740, Cucsa.094750, Cucsa.095070, Cucsa.095090, Cucsa.095110, Cucsa.095120, Cucsa.095140, Cucsa.095260, Cucsa.095300, Cucsa.095430, Cucsa.095490, Cucsa.095560, Cucsa.095600, Cucsa.095630,
Cucsa.095640, Cucsa.095750, Cucsa.095790, Cucsa.095870, Cucsa.095890, Cucsa.096010, Cucsa.096090, Cucsa.096250, Cucsa.096260, Cucsa.096650, Cucsa.096780, Cucsa.096800, Cucsa.096810, Cucsa.096840, Cucsa.096990, Cucsa.097040, Cucsa.097050, Cucsa.097070, Cucsa.097090, Cucsa.097100, Cucsa.097210, Cucsa.097780, Cucsa.097860, Cucsa.097930, Cucsa.097980,
Cucsa.098010, Cucsa.098140, Cucsa.098170, Cucsa.098250, Cucsa.098530, Cucsa.098710, Cucsa.098780, Cucsa.099120, Cucsa.099290, Cucsa.099310, Cucsa.099560, Cucsa.099590, Cucsa.099680, Cucsa.099690, Cucsa.099730, Cucsa.099770, Cucsa.099780, Cucsa.099900, Cucsa.099950, Cucsa.100140, Cucsa.100270, Cucsa.100350, Cucsa.100450, Cucsa.100470, Cucsa.100480,
Cucsa.100830, Cucsa.101060, Cucsa.101140, Cucsa.101150, Cucsa.101310, Cucsa.101370, Cucsa.101390, Cucsa.101490, Cucsa.101720, Cucsa.101770, Cucsa.101790, Cucsa.101880, Cucsa.101890, Cucsa.101900, Cucsa.102010, Cucsa.102120, Cucsa.102160, Cucsa.102270, Cucsa.102360, Cucsa.102390, Cucsa.102430, Cucsa.102540, Cucsa.102620, Cucsa.102720, Cucsa.102800,
Cucsa.102830, Cucsa.102870, Cucsa.102960, Cucsa.103040, Cucsa.103060, Cucsa.103300, Cucsa.103320, Cucsa.103350, Cucsa.103370, Cucsa.103410, Cucsa.103480, Cucsa.103540, Cucsa.103550, Cucsa.104020, Cucsa.104030, Cucsa.104100, Cucsa.104170, Cucsa.104190, Cucsa.104200, Cucsa.104250, Cucsa.104270, Cucsa.104330, Cucsa.104600, Cucsa.105190, Cucsa.105220,
Cucsa.105300, Cucsa.105340, Cucsa.105360, Cucsa.105370, Cucsa.105430, Cucsa.105580, Cucsa.105790, Cucsa.105880, Cucsa.105930, Cucsa.106050, Cucsa.106070, Cucsa.106370, Cucsa.106410, Cucsa.106490, Cucsa.106520, Cucsa.106590, Cucsa.106740, Cucsa.106820, Cucsa.106870, Cucsa.106910, Cucsa.106950, Cucsa.106980, Cucsa.107060, Cucsa.107110, Cucsa.107120,
Cucsa.107140, Cucsa.107160, Cucsa.107180, Cucsa.107230, Cucsa.107380, Cucsa.107750, Cucsa.107800, Cucsa.107960, Cucsa.107980, Cucsa.108080, Cucsa.108280, Cucsa.108500, Cucsa.108580, Cucsa.108590, Cucsa.108640, Cucsa.109130, Cucsa.109250, Cucsa.109340, Cucsa.109520, Cucsa.109530, Cucsa.109570, Cucsa.109580, Cucsa.109640, Cucsa.109660, Cucsa.109870,
Cucsa.109880, Cucsa.111170, Cucsa.111220, Cucsa.111440, Cucsa.111580, Cucsa.111710, Cucsa.111730, Cucsa.111790, Cucsa.111800, Cucsa.111910, Cucsa.112150, Cucsa.112320, Cucsa.112410, Cucsa.112590, Cucsa.112600, Cucsa.112860, Cucsa.113080, Cucsa.113190, Cucsa.113320, Cucsa.113460, Cucsa.113470, Cucsa.113540, Cucsa.113640, Cucsa.114160, Cucsa.114270,
Cucsa.114350, Cucsa.114370, Cucsa.114620, Cucsa.114650, Cucsa.114770, Cucsa.114790, Cucsa.114810, Cucsa.114820, Cucsa.114840, Cucsa.114930, Cucsa.115190, Cucsa.115480, Cucsa.115600, Cucsa.115610, Cucsa.115630, Cucsa.115650, Cucsa.115670, Cucsa.115690, Cucsa.116100, Cucsa.116210, Cucsa.116280, Cucsa.116310, Cucsa.116330, Cucsa.116360, Cucsa.116520,
Cucsa.116700, Cucsa.116760, Cucsa.116840, Cucsa.116980, Cucsa.116990, Cucsa.117140, Cucsa.117240, Cucsa.117310, Cucsa.117360, Cucsa.117760, Cucsa.117770, Cucsa.117820, Cucsa.117900, Cucsa.117930, Cucsa.118170, Cucsa.118230, Cucsa.118250, Cucsa.118420, Cucsa.118510, Cucsa.118540, Cucsa.118550, Cucsa.118560, Cucsa.118680, Cucsa.118950, Cucsa.119020,
Cucsa.119040, Cucsa.119060, Cucsa.119100, Cucsa.119120, Cucsa.119220, Cucsa.119540, Cucsa.119670, Cucsa.119700, Cucsa.119810, Cucsa.119940, Cucsa.119980, Cucsa.120190, Cucsa.120460, Cucsa.120830, Cucsa.120840, Cucsa.120960, Cucsa.121080, Cucsa.121410, Cucsa.121580, Cucsa.121610, Cucsa.121750, Cucsa.121940, Cucsa.122010, Cucsa.122100, Cucsa.122820,
Cucsa.122850, Cucsa.122890, Cucsa.122900, Cucsa.122930, Cucsa.122940, Cucsa.123060, Cucsa.123170, Cucsa.123200, Cucsa.123270, Cucsa.123350, Cucsa.123510, Cucsa.123530, Cucsa.123680, Cucsa.123710, Cucsa.123950, Cucsa.123970, Cucsa.124050, Cucsa.124100, Cucsa.124130, Cucsa.124220, Cucsa.124300, Cucsa.124340, Cucsa.124570, Cucsa.124650, Cucsa.124770,
Cucsa.124800, Cucsa.124840, Cucsa.124960, Cucsa.124980, Cucsa.125060, Cucsa.125420, Cucsa.126130, Cucsa.126140, Cucsa.126260, Cucsa.126300, Cucsa.126370, Cucsa.126480, Cucsa.126600, Cucsa.126660, Cucsa.126670, Cucsa.126700, Cucsa.126830, Cucsa.126860, Cucsa.126880, Cucsa.126910, Cucsa.126980, Cucsa.127040, Cucsa.127070, Cucsa.127380, Cucsa.127440,
Cucsa.127530, Cucsa.127550, Cucsa.127600, Cucsa.127860, Cucsa.127880, Cucsa.127920, Cucsa.128080, Cucsa.128230, Cucsa.128330, Cucsa.128340, Cucsa.128540, Cucsa.128560, Cucsa.128830, Cucsa.128840, Cucsa.129000, Cucsa.129060, Cucsa.129190, Cucsa.129200, Cucsa.129450, Cucsa.129570, Cucsa.129630, Cucsa.129700, Cucsa.129780, Cucsa.130030, Cucsa.130110,
Cucsa.130220, Cucsa.130230, Cucsa.130250, Cucsa.130280, Cucsa.130290, Cucsa.130310, Cucsa.130370, Cucsa.130450, Cucsa.130460, Cucsa.130490, Cucsa.130560, Cucsa.130650, Cucsa.130740, Cucsa.130760, Cucsa.130770, Cucsa.130790, Cucsa.130830, Cucsa.131870, Cucsa.131890, Cucsa.132030, Cucsa.132230, Cucsa.132240, Cucsa.132270, Cucsa.132280, Cucsa.132400,
Cucsa.132410, Cucsa.132470, Cucsa.132480, Cucsa.132600, Cucsa.132680, Cucsa.132690, Cucsa.132880, Cucsa.132890, Cucsa.133060, Cucsa.133130, Cucsa.133150, Cucsa.133360, Cucsa.133410, Cucsa.133470, Cucsa.133480, Cucsa.133510, Cucsa.133630, Cucsa.134540, Cucsa.134580, Cucsa.134600, Cucsa.134680, Cucsa.134810, Cucsa.135100, Cucsa.135250, Cucsa.135390,
Cucsa.135650, Cucsa.135680, Cucsa.135890, Cucsa.136000, Cucsa.136100, Cucsa.136110, Cucsa.136160, Cucsa.136200, Cucsa.136220, Cucsa.136310, Cucsa.136350, Cucsa.136440, Cucsa.136480, Cucsa.136500, Cucsa.136570, Cucsa.136640, Cucsa.136670, Cucsa.136700, Cucsa.136770, Cucsa.136790, Cucsa.136800, Cucsa.136810, Cucsa.136820, Cucsa.137440, Cucsa.137490,
Cucsa.137550, Cucsa.137660, Cucsa.138370, Cucsa.138400, Cucsa.138450, Cucsa.138670, Cucsa.138740, Cucsa.138830, Cucsa.139010, Cucsa.139020, Cucsa.139080, Cucsa.139110, Cucsa.139150, Cucsa.139170, Cucsa.139390, Cucsa.139400, Cucsa.139450, Cucsa.139460, Cucsa.139490, Cucsa.139730, Cucsa.140340, Cucsa.140430, Cucsa.140600, Cucsa.140740, Cucsa.141340,
Cucsa.141570, Cucsa.141700, Cucsa.141750, Cucsa.141780, Cucsa.141830, Cucsa.141980, Cucsa.142030, Cucsa.142040, Cucsa.142130, Cucsa.142200, Cucsa.142230, Cucsa.142250, Cucsa.142330, Cucsa.142400, Cucsa.142430, Cucsa.142470, Cucsa.142490, Cucsa.142500, Cucsa.142600, Cucsa.142720, Cucsa.143050, Cucsa.143160, Cucsa.143210, Cucsa.143480, Cucsa.143890,
Cucsa.144000, Cucsa.144110, Cucsa.144290, Cucsa.144330, Cucsa.144360, Cucsa.144410, Cucsa.144430, Cucsa.145080, Cucsa.145320, Cucsa.146550, Cucsa.146610, Cucsa.146620, Cucsa.146640, Cucsa.146720, Cucsa.146730, Cucsa.146800, Cucsa.146870, Cucsa.146960, Cucsa.146980, Cucsa.147040, Cucsa.147050, Cucsa.147580, Cucsa.147590, Cucsa.147780, Cucsa.147790,
Cucsa.147860, Cucsa.147890, Cucsa.147920, Cucsa.147970, Cucsa.147980, Cucsa.148000, Cucsa.148020, Cucsa.148110, Cucsa.148120, Cucsa.148180, Cucsa.148240, Cucsa.148280, Cucsa.148330, Cucsa.148510, Cucsa.148630, Cucsa.148640, Cucsa.148760, Cucsa.148820, Cucsa.149350, Cucsa.149450, Cucsa.149490, Cucsa.149570, Cucsa.149580, Cucsa.149600, Cucsa.149610,
Cucsa.149660, Cucsa.149800, Cucsa.149870, Cucsa.149890, Cucsa.149900, Cucsa.149940, Cucsa.149980, Cucsa.150010, Cucsa.150080, Cucsa.150340, Cucsa.151320, Cucsa.151360, Cucsa.151390, Cucsa.151610, Cucsa.151770, Cucsa.151820, Cucsa.151940, Cucsa.152080, Cucsa.152590, Cucsa.152780, Cucsa.152860, Cucsa.152900, Cucsa.152920, Cucsa.152970, Cucsa.153060,
Cucsa.153090, Cucsa.153130, Cucsa.153300, Cucsa.153360, Cucsa.153390, Cucsa.153870, Cucsa.154480, Cucsa.154520, Cucsa.154540, Cucsa.154980, Cucsa.155220, Cucsa.155300, Cucsa.155470, Cucsa.155480, Cucsa.156070, Cucsa.156150, Cucsa.156220, Cucsa.156390, Cucsa.156850, Cucsa.156880, Cucsa.157150, Cucsa.157180, Cucsa.157240, Cucsa.157320, Cucsa.157370,
Cucsa.157400, Cucsa.157430, Cucsa.157480, Cucsa.157530, Cucsa.157850, Cucsa.157920, Cucsa.157930, Cucsa.158050, Cucsa.158260, Cucsa.158290, Cucsa.158470, Cucsa.158520, Cucsa.158550, Cucsa.158660, Cucsa.158690, Cucsa.158870, Cucsa.158880, Cucsa.159140, Cucsa.159660, Cucsa.159690, Cucsa.159740, Cucsa.159790, Cucsa.159960, Cucsa.160020, Cucsa.160030,
Cucsa.160060, Cucsa.160080, Cucsa.160090, Cucsa.160150, Cucsa.160200, Cucsa.160220, Cucsa.160310, Cucsa.160570, Cucsa.160610, Cucsa.160670, Cucsa.160700, Cucsa.160710, Cucsa.160720, Cucsa.160760, Cucsa.160780, Cucsa.160850, Cucsa.160930, Cucsa.160970, Cucsa.160980, Cucsa.161010, Cucsa.161160, Cucsa.161190, Cucsa.161220, Cucsa.161280, Cucsa.161290,
Cucsa.161340, Cucsa.161420, Cucsa.161450, Cucsa.161490, Cucsa.161600, Cucsa.161640, Cucsa.161890, Cucsa.162080, Cucsa.162090, Cucsa.162190, Cucsa.162270, Cucsa.162330, Cucsa.162470, Cucsa.162730, Cucsa.162780, Cucsa.162990, Cucsa.163040, Cucsa.163050, Cucsa.163070, Cucsa.163120, Cucsa.163180, Cucsa.163200, Cucsa.163220, Cucsa.163260, Cucsa.163590,
Cucsa.163610, Cucsa.163640, Cucsa.163660, Cucsa.163720, Cucsa.163790, Cucsa.163800, Cucsa.164290, Cucsa.164660, Cucsa.164760, Cucsa.164890, Cucsa.164980, Cucsa.165010, Cucsa.165050, Cucsa.165060, Cucsa.165100, Cucsa.165130, Cucsa.165160, Cucsa.165190, Cucsa.165210, Cucsa.165270, Cucsa.165310, Cucsa.165380, Cucsa.165390, Cucsa.165620, Cucsa.165700,
Cucsa.165760, Cucsa.165800, Cucsa.165890, Cucsa.166060, Cucsa.166140, Cucsa.166190, Cucsa.166320, Cucsa.166330, Cucsa.166730, Cucsa.166750, Cucsa.166960, Cucsa.166980, Cucsa.167010, Cucsa.167090, Cucsa.167130, Cucsa.167170, Cucsa.167180, Cucsa.167450, Cucsa.167590, Cucsa.168270, Cucsa.168290, Cucsa.169030, Cucsa.169050, Cucsa.169080, Cucsa.169250,
Cucsa.169270, Cucsa.170010, Cucsa.170050, Cucsa.170370, Cucsa.170720, Cucsa.170730, Cucsa.171640, Cucsa.172080, Cucsa.172090, Cucsa.172130, Cucsa.172170, Cucsa.172200, Cucsa.172220, Cucsa.172250, Cucsa.172390, Cucsa.172410, Cucsa.172680, Cucsa.174080, Cucsa.174100, Cucsa.174120, Cucsa.174360, Cucsa.174380, Cucsa.174470, Cucsa.174530, Cucsa.174580,
Cucsa.174610, Cucsa.174620, Cucsa.174730, Cucsa.174750, Cucsa.174780, Cucsa.174840, Cucsa.175250, Cucsa.175290, Cucsa.175330, Cucsa.175350, Cucsa.175370, Cucsa.175420, Cucsa.175520, Cucsa.175550, Cucsa.175650, Cucsa.175720, Cucsa.175780, Cucsa.175810, Cucsa.175840, Cucsa.176180, Cucsa.176360, Cucsa.176380, Cucsa.176580, Cucsa.176680, Cucsa.176780,
Cucsa.176820, Cucsa.176870, Cucsa.176880, Cucsa.176980, Cucsa.176990, Cucsa.177010, Cucsa.177060, Cucsa.177190, Cucsa.177410, Cucsa.177420, Cucsa.177480, Cucsa.177520, Cucsa.177560, Cucsa.177690, Cucsa.178130, Cucsa.178140, Cucsa.178180, Cucsa.178240, Cucsa.178300, Cucsa.178390, Cucsa.178410, Cucsa.178650, Cucsa.178660, Cucsa.178750, Cucsa.178900,
Cucsa.178940, Cucsa.178970, Cucsa.179040, Cucsa.179990, Cucsa.180070, Cucsa.180120, Cucsa.180170, Cucsa.180200, Cucsa.180500, Cucsa.180550, Cucsa.180560, Cucsa.181150, Cucsa.181720, Cucsa.181760, Cucsa.181870, Cucsa.181920, Cucsa.182100, Cucsa.182130, Cucsa.183370, Cucsa.183440, Cucsa.184270, Cucsa.184340, Cucsa.184410, Cucsa.184660, Cucsa.184720

Regulon: Cucsa.255340 targets
